Glycerophospholipid metabolism - Megasphaera hexanoica
KEGG pathway mhw00564
Organism: Megasphaera hexanoica (Prokaryotes > Bacteria > other Bacillota > Megasphaera)
The steps and any description are KEGG's general ones. This genome's genes are matched to them by orthology.
Class: Metabolism > Lipid metabolism

Phosphatidylethanolamine (PE) biosynthesis, PA => PS => PE (module M00093, complete in this genome):
Step 1: Phosphatidate => CDP-diacylglycerol. CTP + Phosphatidate <=> Diphosphate + CDP-diacylglycerol (R01799, EC 2.7.7.41). Catalysed by phosphatidate cytidylyltransferase: ACT01_08020.
Step 2: CDP-diacylglycerol => Phosphatidylserine. CDP-diacylglycerol + L-Serine <=> CMP + Phosphatidylserine (R01800, EC 2.7.8.8). Catalysed by CDP-diacylglycerol---serine O-phosphatidyltransferase: ACT01_04340.
Step 3: Phosphatidylserine => Phosphatidylethanolamine. Phosphatidylserine <=> Phosphatidylethanolamine + CO2 (R02055, EC 4.1.1.65). Catalysed by phosphatidylserine decarboxylase: ACT01_04335.

Further reactions:
- 1,2-Diacyl-sn-glycerol => Phosphatidate. ATP + 1,2-Diacyl-sn-glycerol <=> ADP + Phosphatidate (R02240, EC 2.7.1.107). Catalysed by diacylglycerol kinase (ATP): ACT01_02905.
- sn-Glycerol 3-phosphate <=> Glycerone phosphate. sn-Glycerol 3-phosphate + NAD+ <=> Glycerone phosphate + NADH + H+ (R00842, EC 1.1.1.94). Catalysed by glycerol-3-phosphate dehydrogenase (NAD(P)+): ACT01_01910.
- 1-Acyl-sn-glycerol 3-phosphate => Phosphatidate. Phosphatidate + CoA <=> 1-Acyl-sn-glycerol 3-phosphate + Acyl-CoA (R02241, EC 2.3.1.51). Catalysed by 1-acyl-sn-glycerol-3-phosphate acyltransferase: ACT01_01360.
- sn-Glycerol 3-phosphate <=> Glycerone phosphate. sn-Glycerol 3-phosphate + NADP+ <=> Glycerone phosphate + NADPH + H+ (R00844, EC 1.1.1.94). Catalysed by glycerol-3-phosphate dehydrogenase (NAD(P)+): ACT01_01910.
- sn-Glycerol 3-phosphate => 1-Acyl-sn-glycerol 3-phosphate. Acyl phosphate + sn-Glycerol 3-phosphate <=> 1-Acyl-sn-glycerol 3-phosphate + Orthophosphate (R12241, EC 2.3.1.275). Catalysed by acyl phosphate:glycerol-3-phosphate acyltransferase: ACT01_01340.

Modules complete in this genome:
- Phosphatidylethanolamine (PE) biosynthesis, PA => PS => PE (M00093)
